Organism: Asparagus officinalis
Source: MapMan bin assignment (PLAZA 5.0)

Genes assigned to this bin (1):
- evm.TU.AsparagusV1_04.2420.V1.1

MapMan bin: Cell cycle organisation > cytokinesis > cell-plate formation > phragmoplastin-interacting factor (PHIP1)
Identifier: 13.4.2.7
Parent bin: Cell cycle organisation > cytokinesis > cell-plate formation
